Target: Hes6
Organism: Rattus norvegicus (translated from human by orthology)
Identifier: Q5PPN0

Regulation collected from pathway and interaction resources:
Csnk2a1 (Casein kinase II subunit alpha) activates Hes6 [HPRD, PhosphoSite, SIGNOR, iPTMnet; PMID 12972610]
Signalling regulators without a cited paper, each activates Hes6: A6KF20 [Wang]
A6IHU9 induces transcription of Hes6 [ExTRI, NTNU.Curated; PMID 17611704]
A6KF20 induces transcription of Hes6 [ExTRI, GEREDB, GOA, HOCOMOCO, NTNU.Curated, SIGNOR, TRRUST, DoRothEA confidence A; PMID 17826772]
Ascl1 (Achaete-scute homolog 1) induces transcription of Hes6 [Pavlidis2021; PMID 19191219]
B0BMU5 induces transcription of Hes6 [ExTRI, NTNU.Curated; PMID 17611704]
Nr0b2 (Nuclear receptor subfamily 0 group B member 2) represses transcription of Hes6 [ExTRI, NTNU.Curated; PMID 24038081]
Rara induces transcription of Hes6 [ExTRI, NTNU.Curated; PMID 24038081]
Binding partners, no direction known: F7F6U3 [Cui2007, Wang]; Tle1 [HINT, HPRD, Lit-BM-17; PMID 11551980, 33961781]